EMBL GEMs Chryseobacterium arachidis DSM 27619: Pyrimidine metabolism
Organism: Chryseobacterium arachidis DSM 27619
4 reactions and 3 genes.
The model file names no subsystems; reactions are grouped by the subsystem or pathway that their identifiers have in BiGG, VMH, KEGG or MetaCyc, so a group may be only a fragment of its pathway.

1. DCMP deaminase (DCMPDA), EC 3.5.4.12
   DCMP + H+ + H2O <-> DUMP + Ammonium  (cytosol)
   Genes: WP_072958241.1

2. ITP:cytidine 5'-phosphotransferase (ITCY), EC 2.7.1.48
   Cytidine + ITP -> CMP + H+ + IDP  (cytosol)
   Genes: WP_072956112.1

3. Pyruvate kinase(5) (PYK5), EC 2.7.1.40
   H+ + IDP + Phosphoenolpyruvate -> ITP + Pyruvate  (cytosol)
   Genes: WP_072955619.1

4. Uridine kinase (ITP:Uridine) (URIK3), EC 2.7.1.48
   ITP + Uridine -> H+ + IDP + UMP  (cytosol)
   Genes: WP_072956112.1